Carbohydrate metabolism > oligosaccharide metabolism > galactinol-sucrose galactosyltransferase
Oryza alta, MapMan bin assignment (PLAZA 5.0)

Identifier: 3.4.5
Parent bin: Carbohydrate metabolism > oligosaccharide metabolism

Genes assigned to this bin (3):
- GWHGAZTO095768
- GWHGAZTO049135
- GWHGAZTO086004
